Organism: Oryza sativa ssp. japonica
Source: MapMan bin assignment (PLAZA 5.0)

Co-translational insertion system (22):
LOC107276128, LOC4324712, LOC4324904, LOC4328492, LOC4329219, LOC4332042, LOC4335435, LOC4335913, LOC4337050, LOC4339274, LOC4340957, LOC4341707, LOC4342455, LOC4345269, LOC4345847, LOC4346082, LOC4346809, LOC4346811, LOC9266625, LOC9269540, LOC9271333, Os06g0473100

GET post-translational insertion system (4):
LOC4340400, LOC4337495, LOC4324415, LOC4347615

MapMan bin: Protein translocation > endoplasmic reticulum
Identifier: 23.3
Parent bin: Protein translocation
Child terms with annotated genes: Protein translocation > endoplasmic reticulum > co-translational insertion system (22); Protein translocation > endoplasmic reticulum > GET post-translational insertion system (4)
